NOTCH4: predicted functional interactions
Reactome functional interaction network. Organism: Homo sapiens.

NOTCH4 has a predicted functional interaction (classifier score) with BCL6B (0.90), CDH5 (0.89), EGFL7 (0.92), FLT1 (0.88).